Organism: Sphingorhabdus wooponensis. Proteins placed by automatic annotation (unreviewed entries).

Member: 3-hydroxyisobutyrate dehydrogenase (EC 1.1.1.31). Genes: mmsB (D7D48_09135, A0A426RQ71)
  3-hydroxy-2-methylpropanoate + NAD(+) = 2-methyl-3-oxopropanoate + NADH + H(+) [RHEA:17681]

Pathway: L-valine degradation (amino-acid degradation) in Sphingorhabdus wooponensis.
